Organism: Musa acuminata
Source: MapMan bin assignment (PLAZA 5.0)

Genes assigned to this bin (2):
- Ma09_g03140
- Ma06_g36290

MapMan bin: RNA biosynthesis > RNA polymerase II-dependent transcription > transcription elongation > ELONGATOR transcription elongation complex > component ELP5
Identifier: 15.3.5.2.5
Parent bin: RNA biosynthesis > RNA polymerase II-dependent transcription > transcription elongation > ELONGATOR transcription elongation complex
